Glycerophospholipid metabolism in Butyricicoccus pullicaecorum 1.2

Class: Membrane lipid metabolism. Proteins placed by automatic annotation (unreviewed entries).

Member: glycerol-3-phosphate dehydrogenase [NAD(P)(+)] (EC 1.1.1.94); glycerol-3-phosphate dehydrogenase (NAD(+)) (EC 1.1.1.8). Genes: gpsA (HMPREF1526_00119, R8W3C9)
  sn-glycerol 3-phosphate + NAD(+) = dihydroxyacetone phosphate + NADH + H(+) [RHEA:11092]
  sn-glycerol 3-phosphate + NADP(+) = dihydroxyacetone phosphate + NADPH + H(+) [RHEA:11096]
